5-phospho-alpha-D-ribose 1-diphosphate biosynthesis in Clostridium homopropionicum DSM 5847

Class: Metabolic intermediate biosynthesis. Proteins placed by automatic annotation (unreviewed entries).

Sub-pathway: 5-phospho-alpha-D-ribose 1-diphosphate from D-ribose 5-phosphate (route I)
Step 1 of 1: ribose-phosphate diphosphokinase (EC 2.7.6.1). Genes: prs_1 (CLHOM_28320, A0A0L6Z747)
  D-ribose 5-phosphate + ATP = 5-phospho-alpha-D-ribose 1-diphosphate + AMP + H(+) [RHEA:15609]

Not placed at a step:
Member: phosphopentomutase (EC 5.4.2.7). Genes: deoB (CLHOM_07820, A0A0L6ZCE6)
  2-deoxy-alpha-D-ribose 1-phosphate = 2-deoxy-D-ribose 5-phosphate [RHEA:27658]
  alpha-D-ribose 1-phosphate = D-ribose 5-phosphate [RHEA:18793]
